# Mycolic acid biosynthesis - Paenibacillus chitinolyticus
KEGG pathway pchi00074
Organism: Paenibacillus chitinolyticus (Prokaryotes > Bacteria > Bacilli > Paenibacillus)
Genes are placed on KEGG's reference pathway by orthology. The organism may not use every step.
Class: Metabolism > Lipid metabolism

Reactions
* Malonyl-CoA + Acyl-carrier protein => Malonyl-[acyl-carrier protein]. Malonyl-CoA + Acyl-carrier protein <=> CoA + Malonyl-[acyl-carrier protein] (R01626, EC 2.3.1.39). Catalysed by [acyl-carrier-protein] S-malonyltransferase: PC41400_13830, fabD (PC41400_13840), fabD (PC41400_14110), fabD (PC41400_17290), fabD (PC41400_21900).
* Apo-[acyl-carrier protein] => Acyl-carrier protein. CoA + Apo-[acyl-carrier protein] <=> Adenosine 3',5'-bisphosphate + Acyl-carrier protein (R01625, EC 2.7.8.7). Catalysed by holo-[acyl-carrier protein] synthase: acpS (PC41400_06380), acpS (PC41400_27735).

Other genes on the map
* PC41400_06535: acyl carrier protein [K02078]
* PC41400_06640: acyl carrier protein [K02078]
* PC41400_07740: hypothetical protein [K02078]
* PC41400_17040: acyl carrier protein [K02078]
* PC41400_21890: acyl carrier protein [K02078]
